2026100.4 (emmamglass/Gardnerella_Pangenome): Inositol phosphate metabolism
Organism: Gardnerella kenyensis
4 reactions and 1 gene.
The model file names no subsystems; reactions are grouped by the subsystem or pathway that their identifiers have in BiGG, VMH, KEGG or MetaCyc, so a group may be only a fragment of its pathway.
Identifiers like gva:HMPREF0424_0896 are KEGG genes, often of other species, which seem to stand in for this genome's matching genes.

1. 1D-myo-Inositol 4-phosphate phosphohydrolase (rxn28169_c), EC 3.1.3.25
   Inositol 4-phosphate + H2O → Phosphate + L-Inositol  (cytosol)
   Genes: gva:HMPREF0424_0896

2. CDPdiacylglycerol:myo-inositol 3-phosphatidyltransferase (rxn06046_c), EC 2.7.8.11
   L-Inositol + CDP-diacylglycerol ⇌ 1-Phosphatidyl-myo-inositol + CMP + H+  (cytosol)

3. 1-Phosphatidyl-D-myo-inositol inositolphosphohydrolase (rxn06362_c), EC 3.1.4.3, 4.6.1.13
   1-Phosphatidyl-myo-inositol + H2O ⇌ H+ + Inositol 1-phosphate + 1,2-Diacyl-sn-glycerol  (cytosol)

4. 1D-myo-Inositol 1-phosphate phosphohydrolase (rxn30897_c), EC 3.1.3.25
   Inositol 1-phosphate + H2O → L-Inositol + Phosphate  (cytosol)
   Genes: gva:HMPREF0424_0896